Organism: Chlamydomonas reinhardtii
Source: MapMan bin assignment (PLAZA 5.0)

Genes assigned to this bin (1):
- CHLRE_17g734961v5 (uncharacterized protein)

MapMan bin: Protein biosynthesis > mRNA quality control > NGD No-Go Decay > Ribosome-associated Quality Control (RQC) complex > component RQC2
Identifier: 17.3.3.2.3
Parent bin: Protein biosynthesis > mRNA quality control > NGD No-Go Decay > Ribosome-associated Quality Control (RQC) complex
